EMBL GEMs Actinoalloteichus hymeniacidonis HPA177 T DSM 45092 T: Membrane Lipid Metabolism
Organism: Actinoalloteichus hymeniacidonis HPA177 T DSM 45092 T
52 reactions and 22 genes.
The model file names no subsystems; reactions are grouped by the subsystem or pathway that their identifiers have in BiGG, VMH, KEGG or MetaCyc, so a group may be only a fragment of its pathway.

- Butanoyl-CoA + FAD ⇌ Crotonoyl-CoA + FADH2 in the cytosol. Acyl-CoA dehydrogenase (butanoyl-CoA) (EC 1.3.99.3), encoded by WP_069849054.1 or WP_069849979.1 or WP_069852960.1.
- (S)-3-Hydroxybutanoyl-CoA ⇌ Crotonoyl-CoA + H2O in the cytosol. 3-hydroxyacyl-CoA dehydratase (3-hydroxybutanoyl-CoA) (EC 4.2.1.55), encoded by WP_069847392.1 or WP_069848859.1 or WP_069851271.1.
- FAD + Hexanoyl-CoA (n-C6:0CoA) ⇌ FADH2 + Trans-Hex-2-enoyl-CoA in the cytosol. Acyl-CoA dehydrogenase (hexanoyl-CoA) (EC 1.3.99.3), encoded by WP_069849054.1 or WP_069849979.1 or WP_069852960.1.
- (S)-3-Hydroxyhexanoyl-CoA ⇌ H2O + Trans-Hex-2-enoyl-CoA in the cytosol. 3-hydroxyacyl-CoA dehydratase (3-hydroxyhexanoyl-CoA) (EC 4.2.1.74), encoded by WP_069847392.1 or WP_069848859.1 or WP_069851271.1.
- FAD + Octanoyl-CoA (n-C8:0CoA) ⇌ FADH2 + Trans-Oct-2-enoyl-CoA in the cytosol. Acyl-CoA dehydrogenase (octanoyl-CoA) (EC 1.3.99.3), encoded by WP_069849054.1 or WP_069849979.1 or WP_069852960.1.
- (S)-3-Hydroxyoctanoyl-CoA ⇌ H2O + Trans-Oct-2-enoyl-CoA in the cytosol. 3-hydroxyacyl-CoA dehydratase (3-hydroxyoctanoyl-CoA) (EC 4.2.1.74), encoded by WP_069847392.1 or WP_069848859.1 or WP_069851271.1.
- Dodecanoyl-CoA (n-C12:0CoA) + FAD → Trans-Dodec-2-enoyl-CoA + FADH2 in the cytosol. Acyl-CoA dehydrogenase (dodecanoyl-CoA) (EC 1.3.99.3), encoded by WP_069849054.1 or WP_069849979.1 or WP_069852960.1.
- (S)-3-Hydroxydodecanoyl-CoA ⇌ Trans-Dodec-2-enoyl-CoA + H2O in the cytosol. 3-hydroxyacyl-CoA dehydratase (3-hydroxydodecanoyl-CoA) (EC 4.2.1.74), encoded by WP_069847392.1 or WP_069848859.1 or WP_069851271.1.
- FAD + Tetradecanoyl-CoA (n-C14:0CoA) ⇌ FADH2 + Trans-Tetradec-2-enoyl-CoA in the cytosol. Acyl-CoA dehydrogenase (tetradecanoyl-CoA) (EC 1.3.99.3), encoded by WP_069849054.1 or WP_069849979.1 or WP_069852960.1.
- Tetradecenoyl-CoA (n-C14:1CoA) ⇌ Trans-Tetradec-2-enoyl-CoA in the cytosol. 3-cis-2-trans-enoyl-CoA isomerase (EC 5.3.3.8), encoded by WP_069847392.1 or WP_069848859.1.
- (S)-3-Hydroxytetradecanoyl-CoA ⇌ H2O + Trans-Tetradec-2-enoyl-CoA in the cytosol. 3-hydroxyacyl-CoA dehydratase (3-hydroxytetradecanoyl-CoA) (EC 4.2.1.74), encoded by WP_069847392.1 or WP_069848859.1 or WP_069851271.1.
- FAD + Stearoyl-CoA (n-C18:0CoA) ⇌ FADH2 + Trans-Octadec-2-enoyl-CoA in the cytosol. Acyl-CoA dehydrogenase (octadecanoyl-CoA), encoded by WP_069849054.1 or WP_069849979.1 or WP_069852960.1.
- Octadecenoyl-CoA (n-C18:1CoA) ⇌ Trans-Octadec-2-enoyl-CoA in the cytosol. 3-cis-2-trans-enoyl-CoA isomerase (EC 5.3.3.8), encoded by WP_069847392.1 or WP_069848859.1.
- (S)-3-Hydroxyoctadecanoyl-CoA ⇌ H2O + Trans-Octadec-2-enoyl-CoA in the cytosol. 3-hydroxyacyl-CoA dehydratase (3-hydroxyoctadecanoyl-CoA) (EC 4.2.1.134), encoded by WP_069847392.1 or WP_069848859.1 or WP_069851271.1.
- Hexadecenoyl-CoA (n-C16:1CoA) ⇌ Trans-Hexadec-2-enoyl-CoA in the cytosol. 3-cis-2-trans-enoyl-CoA isomerase (EC 5.3.3.8), encoded by WP_069847392.1 or WP_069848859.1.
- FAD + Palmitoyl-CoA (n-C16:0CoA) ⇌ FADH2 + Trans-Hexadec-2-enoyl-CoA in the cytosol. Acyl-CoA dehydrogenase (hexadecanoyl-CoA) (EC 1.3.99.3), encoded by WP_069849054.1 or WP_069849979.1 or WP_069852960.1.
- (S)-3-Hydroxyhexadecanoyl-CoA ⇌ H2O + Trans-Hexadec-2-enoyl-CoA in the cytosol. 3-hydroxyacyl-CoA dehydratase (3-hydroxyhexadecanoyl-CoA) (EC 4.2.1.74), encoded by WP_069847392.1 or WP_069848859.1 or WP_069851271.1.
- 2 Acetyl-CoA ⇌ Acetoacetyl-CoA + CoA in the cytosol. Acetyl-CoA C-acetyltransferase (EC 2.3.1.9), encoded by WP_069847639.1 or WP_069848622.1 or WP_069849063.1.
- Acetoacetyl-CoA + H+ + NADH ⇌ (S)-3-Hydroxybutanoyl-CoA + NAD+ in the cytosol. 3-hydroxyacyl-CoA dehydrogenase (acetoacetyl-CoA) (EC 1.1.1.35), encoded by WP_069851271.1.
- (S)-3-Hydroxybutanoyl-CoA + NAD+ → Acetoacetyl-CoA + H+ + NADH in the cytosol. 3-hydroxyacyl-CoA dehydrogenase (acetoacetyl-CoA) (EC 1.1.1.35), encoded by WP_069851271.1 or WP_069853111.1.
- Acetoacetyl-CoA + CoA → 2 Acetyl-CoA in the cytosol. 3-ketoacyl-CoA thiolase (EC 2.3.1.9), encoded by WP_069848622.1.
- Acetyl-CoA + Butanoyl-CoA ⇌ 3-Oxohexanoyl-CoA + CoA in the cytosol. Acetyl-CoA C-acyltransferase (butanoyl-CoA) (r) (EC 2.3.1.9), encoded by WP_069846616.1 or WP_069848622.1.
- 3-Oxohexanoyl-CoA + H+ + NADH ⇌ (S)-3-Hydroxyhexanoyl-CoA + NAD+ in the cytosol. 3-hydroxyacyl-CoA dehydrogenase (3-oxohexanoyl-CoA) (EC 1.1.1.35), encoded by WP_069851271.1.
- (S)-3-Hydroxyhexanoyl-CoA + NAD+ → 3-Oxohexanoyl-CoA + H+ + NADH in the cytosol. 3-hydroxyacyl-CoA dehydrogenase (3-oxohexanoyl-CoA) (EC 1.1.1.35), encoded by WP_069851271.1 or WP_069853111.1.
- Acetyl-CoA + Hexanoyl-CoA (n-C6:0CoA) ⇌ 3-Oxooctanoyl-CoA + CoA in the cytosol. Acetyl-CoA C-acyltransferase (hexanoyl-CoA) (r) (EC 2.3.1.9), encoded by WP_069846616.1 or WP_069848622.1.
- 3-Oxooctanoyl-CoA + H+ + NADH ⇌ (S)-3-Hydroxyoctanoyl-CoA + NAD+ in the cytosol. 3-hydroxyacyl-CoA dehydrogenase (3-oxooctanoyl-CoA) (EC 1.1.1.35), encoded by WP_069851271.1.
- (S)-3-Hydroxyoctanoyl-CoA + NAD+ → 3-Oxooctanoyl-CoA + H+ + NADH in the cytosol. 3-hydroxyacyl-CoA dehydrogenase (3-oxooctanoyl-CoA) (EC 1.1.1.35), encoded by WP_069851271.1 or WP_069853111.1.
- Acetyl-CoA + Octanoyl-CoA (n-C8:0CoA) ⇌ 3-Oxodecanoyl-CoA + CoA in the cytosol. Acetyl-CoA C-acyltransferase (octanoyl-CoA) (r) (EC 2.3.1.9), encoded by WP_069846616.1 or WP_069848622.1.
- 3-Oxodecanoyl-CoA + H+ + NADH ⇌ (S)-3-Hydroxydecanoyl-CoA + NAD+ in the cytosol. 3-hydroxyacyl-CoA dehydrogenase (3-oxodecanoyl-CoA) (EC 1.1.1.35), encoded by WP_069851271.1.
- (S)-3-Hydroxydecanoyl-CoA ⇌ Trans-Dec-2-enoyl-CoA + H2O in the cytosol. 3-hydroxyacyl-CoA dehydratase (3-hydroxydecanoyl-CoA) (EC 4.2.1.74), encoded by WP_069847392.1 or WP_069848859.1 or WP_069851271.1.
- Decanoyl-CoA (n-C10:0CoA) + FAD ⇌ Trans-Dec-2-enoyl-CoA + FADH2 in the cytosol. Acyl-CoA dehydrogenase (decanoyl-CoA) (EC 1.3.99.3), encoded by WP_069849054.1 or WP_069849979.1 or WP_069852960.1.
- (S)-3-Hydroxydecanoyl-CoA + NAD+ → 3-Oxodecanoyl-CoA + H+ + NADH in the cytosol. 3-hydroxyacyl-CoA dehydrogenase (3-oxodecanoyl-CoA) (EC 1.1.1.35), encoded by WP_069851271.1 or WP_069853111.1.
- Acetyl-CoA + Dodecanoyl-CoA (n-C12:0CoA) ⇌ 3-Oxotetradecanoyl-CoA + CoA in the cytosol. Acetyl-CoA C-acyltransferase (dodecanoyl-CoA) (r) (EC 2.3.1.9), encoded by WP_069848622.1.
- 3-Oxotetradecanoyl-CoA + H+ + NADH ⇌ (S)-3-Hydroxytetradecanoyl-CoA + NAD+ in the cytosol. 3-hydroxyacyl-CoA dehydrogenase (3-oxotetradecanoyl-CoA) (EC 1.1.1.35), encoded by WP_069851271.1.
- (S)-3-Hydroxytetradecanoyl-CoA + NAD+ → 3-Oxotetradecanoyl-CoA + H+ + NADH in the cytosol. 3-hydroxyacyl-CoA dehydrogenase (3-oxotetradecanoyl-CoA) (EC 1.1.1.35), encoded by WP_069851271.1 or WP_069853111.1.
- Acetyl-CoA + Tetradecanoyl-CoA (n-C14:0CoA) ⇌ 3-Oxohexadecanoyl-CoA + CoA in the cytosol. Acetyl-CoA C-acyltransferase (tetradecanoyl-CoA) (r) (EC 2.3.1.9), encoded by WP_069846616.1 or WP_069848622.1.
- 3-Oxohexadecanoyl-CoA + H+ + NADH ⇌ (S)-3-Hydroxyhexadecanoyl-CoA + NAD+ in the cytosol. 3-hydroxyacyl-CoA dehydrogenase (3-oxohexadecanoyl-CoA) (EC 1.1.1.35), encoded by WP_069851271.1.
- (S)-3-Hydroxyhexadecanoyl-CoA + NAD+ → 3-Oxohexadecanoyl-CoA + H+ + NADH in the cytosol. 3-hydroxyacyl-CoA dehydrogenase (3-oxohexadecanoyl-CoA) (EC 1.1.1.35), encoded by WP_069851271.1 or WP_069853111.1.
- 3-Oxooctadecanoyl-CoA + CoA ⇌ Acetyl-CoA + Palmitoyl-CoA (n-C16:0CoA) in the cytosol. Acetyl-CoA acyltransferase (hexadecanoyl-CoA), (r), encoded by WP_069848622.1.
- Acetyl-CoA + ATP + Bicarbonate → ADP + H+ + Malonyl-CoA + Phosphate in the cytosol. Acetyl-CoA carboxylase (EC 6.4.1.2), no gene assigned.
- Acyl carrier protein + Malonyl-CoA ⇌ CoA + Malonyl-[acyl-carrier protein] in the cytosol. Malonyl-CoA-ACP transacylase (EC 2.3.1.86), encoded by WP_069853325.1 or WP_084643039.1 or WP_084643806.1 or (WP_069852268.1 and WP_084643039.1).
- Acetoacetyl-ACP + 14 H+ + 4 Malonyl-[acyl-carrier protein] + 10 NADPH → 4 Acyl carrier protein + 4 CO2 + Dodecanoyl-ACP (n-C12:0ACP) + 5 H2O + 10 NADP+ in the cytosol. Fatty acid biosynthesis (n-C12:0), no gene assigned.
- Acyl carrier protein + Acetyl-CoA ⇌ Acetyl-ACP + CoA in the cytosol. Acetyl-CoA ACP transacylase (EC 2.3.1.86), encoded by WP_069848463.1 or WP_069851038.1 or WP_069853295.1 or WP_069853355.1 or WP_069853654.1 or (WP_069852268.1 and WP_069853654.1).
- Acetyl-ACP + H+ + Malonyl-[acyl-carrier protein] → Acyl carrier protein + Acetoacetyl-ACP + CO2 in the cytosol. Beta-ketoacyl-ACP synthase (EC 2.3.1.86), encoded by WP_069848463.1 or WP_069851038.1 or WP_069852267.1 or WP_069853355.1 or WP_069853654.1.
- Dodecanoyl-ACP (n-C12:0ACP) + 2 H+ + Malonyl-[acyl-carrier protein] + NADPH → (R)-3-Hydroxytetradecanoyl-[acyl-carrier protein] + Acyl carrier protein + CO2 + NADP+ in the cytosol. 3-hydroxy-myristoyl-ACP synthesis, encoded by WP_069848463.1 and WP_069853322.1.
- Acetyl-CoA + H+ + Malonyl-[acyl-carrier protein] → Acetoacetyl-ACP + CO2 + CoA in the cytosol. Beta-ketoacyl-ACP synthase (2) (EC 2.3.1.180), encoded by WP_069848463.1 or WP_069851038.1 or WP_069853295.1 or WP_069853355.1 or WP_069853654.1.
- H+ + Malonyl-[acyl-carrier protein] → Acetyl-ACP + CO2 in the cytosol. Malonyl-ACP decarboxylase (EC 4.1.1.87), encoded by WP_069848463.1 or WP_069851038.1 or WP_069853355.1.
- 3-Oxododecanoyl-CoA + CoA → Acetyl-CoA + Decanoyl-CoA (n-C10:0CoA) in the cytosol. Acetyl-CoA C-acyltransferase (decanoyl-CoA) (r) (EC 2.3.1.9), encoded by WP_069848622.1.
- 3-Oxododecanoyl-CoA + H+ + NADH ⇌ (S)-3-Hydroxydodecanoyl-CoA + NAD+ in the cytosol. 3-hydroxyacyl-CoA dehydrogenase (3-oxododecanoyl-CoA) (EC 1.1.1.35), encoded by WP_069851271.1.
- (S)-3-Hydroxydodecanoyl-CoA + NAD+ → 3-Oxododecanoyl-CoA + H+ + NADH in the cytosol. 3-hydroxyacyl-CoA dehydrogenase (3-oxododecanoyl-CoA) (EC 1.1.1.35), encoded by WP_069851271.1 or WP_069853111.1.
- 3-Oxooctadecanoyl-CoA + H+ + NADH ⇌ (S)-3-Hydroxyoctadecanoyl-CoA + NAD+ in the cytosol. 3-hydroxyacyl-CoA dehydrogenase (3-oxooctadecanoyl-CoA), peroxisomal (EC 1.1.1.35), encoded by WP_069851271.1.
- (S)-3-Hydroxyoctadecanoyl-CoA + NAD+ → 3-Oxooctadecanoyl-CoA + H+ + NADH in the cytosol. 3-hydroxyacyl-CoA dehydrogenase (3-oxooctadecanoyl-CoA) (EC 1.1.1.35), encoded by WP_069851271.1.